1,6-anhydro-N-acetylmuramate degradation in Xanthomonas oryzae pv. oryzae PXO99A

Class: Amino-sugar metabolism. Proteins placed by automatic annotation (unreviewed entries).

Member: anhydro-N-acetylmuramic acid kinase (EC 2.7.1.170). Genes: anmK (PXO_02937, A0A0K0GQ71)
  1,6-anhydro-N-acetyl-beta-muramate + ATP + H2O = N-acetyl-D-muramate 6-phosphate + ADP + H(+) [RHEA:24952]
